Organism: Oryza sativa Kitaake
Source: MapMan bin assignment (PLAZA 5.0)

Genes assigned to this bin (53):
OsKitaake01g040800, OsKitaake01g080900, OsKitaake01g155300, OsKitaake01g155400, OsKitaake01g250900, OsKitaake01g389400, OsKitaake02g011000, OsKitaake02g162600, OsKitaake02g259600, OsKitaake02g291700, OsKitaake02g365600, OsKitaake03g070900, OsKitaake03g200400, OsKitaake03g200500, OsKitaake03g204400, OsKitaake03g204600, OsKitaake03g205100, OsKitaake03g325266, OsKitaake03g325400, OsKitaake03g325500, OsKitaake03g325600, OsKitaake04g029500, OsKitaake04g077300, OsKitaake04g111000, OsKitaake04g201800,
OsKitaake05g044600, OsKitaake05g091300, OsKitaake05g278000, OsKitaake05g278100, OsKitaake05g278201, OsKitaake06g060500, OsKitaake06g292600, OsKitaake07g140500, OsKitaake07g257300, OsKitaake08g250100, OsKitaake09g129500, OsKitaake09g129600, OsKitaake10g000700, OsKitaake10g000800, OsKitaake10g177200, OsKitaake11g073000, OsKitaake11g117300, OsKitaake11g117500, OsKitaake11g117600, OsKitaake11g117800, OsKitaake11g118300, OsKitaake11g127100, OsKitaake11g127500, OsKitaake11g127700, OsKitaake11g148200,
OsKitaake11g213000, OsKitaake12g086600, OsKitaake12g190000

MapMan bin: Protein homeostasis > proteolysis > serine-type peptidase activities > S10-class serine carboxypeptidase (SCPL)
Identifier: 19.4.2.2
Parent bin: Protein homeostasis > proteolysis > serine-type peptidase activities
